Organism: Roseobacter ponti. Proteins placed by automatic annotation (unreviewed entries).

Sub-pathway: L-homocysteine from O-succinyl-L-homoserine
Step 1 of 1. Genes: metZ (G3256_13070, A0A858SUR7)
  O-succinyl-L-homoserine + hydrogen sulfide = L-homocysteine + succinate [RHEA:27826]

Sub-pathway: L-homoserine from L-aspartate
Step 1 of 3: aspartate kinase (EC 2.7.2.4). Genes: G3256_05160 (A0A858SQD3)
  L-aspartate + ATP = 4-phospho-L-aspartate + ADP [RHEA:23776]
Step 2 of 3: aspartate-semialdehyde dehydrogenase (EC 1.2.1.11). Genes: asd (G3256_01105, A0A858SPQ9)
  L-aspartate 4-semialdehyde + phosphate + NADP(+) = 4-phospho-L-aspartate + NADPH + H(+) [RHEA:24284]

Sub-pathway: O-acetyl-L-homoserine from L-homoserine
Step 1 of 1: homoserine O-acetyltransferase (EC 2.3.1.31). Genes: metAA (G3256_09260, A0A858SWT6)
  L-homoserine + acetyl-CoA = O-acetyl-L-homoserine + CoA [RHEA:13701]

Not placed at a step:
Other members. Genes: G3256_10495 (A0A858SUR0)

Pathway: L-methionine biosynthesis via de novo pathway (amino-acid biosynthesis) in Roseobacter ponti.
